# Phytohormone action > auxin > transport

Organism: Brassica oleracea
Source: MapMan bin assignment (PLAZA 5.0)

Phytohormone action > auxin > transport > polar auxin transport (20):
BolC9t57724H, BolC7t42597H, BolC3t13957H, BolC2t07589H, BolC3t13401H, BolC6t40148H, BolC2t11032H, BolC9t58895H, BolC4t23001H, BolC8t49810H, BolC9t59046H, BolC6t39806H, BolC5t35094H, BolC6t38511H, BolC4t27862H, BolC6t38707H, BolC2t08888H, BolC2t06680H, BolC2t09165H, BolC6t39562H

Phytohormone action > auxin > transport > auxin efflux transporter (PILS) (11):
BolC2t09409H, BolC2t12561H, BolC3t21301H, BolC5t30658H, BolC5t31992H, BolC6t38325H, BolC6t39577H, BolC6t40101H, BolC7t40978H, BolC9t54104H, BolC9t54233H

Phytohormone action > auxin > transport > auxin efflux transporter (ABCB19) (2):
BolC7t44296H BolC9t53335H

Identifier: 11.2.4
Parent bin: Phytohormone action > auxin
Child terms with annotated genes: Phytohormone action > auxin > transport > polar auxin transport (20); Phytohormone action > auxin > transport > auxin efflux transporter (PILS) (11); Phytohormone action > auxin > transport > auxin efflux transporter (ABCB19) (2)
